One subsystem of AGORA2 Lagierella massiliensis CSUR P2012, a genome-scale metabolic model of Lagierella massiliensis CSUR P2012, version 2.01: 37 reactions and 34 genes.
Reactions are grouped by the subsystem they have in other AGORA2 strains.

1. N-Acetyl-D-glucosamine(anhydrous)N-Acetylmuramyl-tripeptide amidase
   N-Acetyl-D-glucosamine(anhydrous)N-Acetylmuramyl-tripeptide + H2O -> L-alanine-D-glutamate-meso-2,6-diaminoheptanedioate + N-Acetyl-D-glucosamine(anhydrous)N-Acetylmuramic acid  (cytoplasm)
   Genes: BN2746_RS01300 or BN2746_RS04475 or BN2746_RS00625 or BN2746_RS01095 or BN2746_RS00135 or BN2746_RS00975 or BN2746_RS00950 or BN2746_RS05775 or BN2746_RS00210 or BN2746_RS08490 or BN2746_RS02875 or BN2746_RS08925 or BN2746_RS04385 or BN2746_RS00315 or BN2746_RS04400 or BN2746_RS00730 or BN2746_RS08975 or BN2746_RS05720 or BN2746_RS01485 or BN2746_RS01560

2. N-Acetyl-D-glucosamine(anhydrous)N-Acetylmuramyl-tetrapeptide amidase
   N-Acetyl-D-glucosamine(anhydrous)N-Acetylmuramyl-tetrapeptide + H2O -> L-alanine-D-glutamate-meso-2,6-diaminoheptanedioate-D-alanine + N-Acetyl-D-glucosamine(anhydrous)N-Acetylmuramic acid  (cytoplasm)
   Genes: BN2746_RS04400 or BN2746_RS00315 or BN2746_RS04385 or BN2746_RS08925 or BN2746_RS01560 or BN2746_RS01485 or BN2746_RS05720 or BN2746_RS08975 or BN2746_RS00730 or BN2746_RS00625 or BN2746_RS04475 or BN2746_RS01300 or BN2746_RS02875 or BN2746_RS08490 or BN2746_RS05775 or BN2746_RS00210 or BN2746_RS00950 or BN2746_RS00975 or BN2746_RS00135 or BN2746_RS01095

3. anhydrous-N-Acetylmuramyl-tripeptide amidase
   1,6-anhydrous-N-Acetylmuramyl-tripeptide + H2O -> L-alanine-D-glutamate-meso-2,6-diaminoheptanedioate + 1,6-anhydrous-N-Acetylmuramate  (cytoplasm)
   Genes: BN2746_RS01300 or BN2746_RS04475 or BN2746_RS00625 or BN2746_RS01095 or BN2746_RS00135 or BN2746_RS00950 or BN2746_RS00975 or BN2746_RS00210 or BN2746_RS05775 or BN2746_RS08490 or BN2746_RS02875 or BN2746_RS08925 or BN2746_RS04385 or BN2746_RS00315 or BN2746_RS04400 or BN2746_RS00730 or BN2746_RS08975 or BN2746_RS05720 or BN2746_RS01485 or BN2746_RS01560

4. anhydrous-N-Acetylmuramyl-tetrapeptide amidase
   1,6-anhydrous-N-Acetylmuramyl-tetrapeptide + H2O -> L-alanine-D-glutamate-meso-2,6-diaminoheptanedioate-D-alanine + 1,6-anhydrous-N-Acetylmuramate  (cytoplasm)
   Genes: BN2746_RS00625 or BN2746_RS04475 or BN2746_RS01300 or BN2746_RS08490 or BN2746_RS02875 or BN2746_RS00135 or BN2746_RS01095 or BN2746_RS05775 or BN2746_RS00210 or BN2746_RS00975 or BN2746_RS00950 or BN2746_RS04400 or BN2746_RS08925 or BN2746_RS00315 or BN2746_RS04385 or BN2746_RS01560 or BN2746_RS01485 or BN2746_RS00730 or BN2746_RS08975 or BN2746_RS05720

5. CDP-glycerol polyglycerophosphate glycerophosphotransferase
   N-Acetyl-beta-D-mannosaminyl-1,4-N-acetyl-D- glucosaminyldiphosphoundecaprenol + 45 CDPglycerol <-> 45 CMP + 45 H+ + Prenol-45n teichoic acid  (cytoplasm)

6. D-alanine-polyphosphoribitol ligase
   45 D-alanine + 45 ATP + Prenol-45n teichoic acid -> 45 AMP + 45 H2O + 45 Diphosphate + Prenol-45n teichoic acid-alanine substituted  (cytoplasm)

7. Teichoic acid D-alanine substituted export
   Peptidoglycan polymer (n-1 subunits) + Prenol-45n teichoic acid-alanine substituted <-> glycerol teichoic acid (n=45), linked, D-ala substituted + Undecaprenyl phosphate  (cytoplasm)

8. UDP-N-acetylglucosamine:undecaprenylphosphate N-acetylglucosamine -1-phosphate transferase, EC 2.7.8.33
   UDP-N-acetyl-alpha-D-glucosamine(2-) + Undecaprenyl phosphate -> UMP + Undecaprenyl diphospho N-acetyl-glucosamine  (cytoplasm)

9. Minor teichoic acid synthesis (n=30)
   H2O + 30 UDP-N-acetyl-D-galactosamine(2-) + 30 UDPglucose <-> minor teichoic acid (acetylgalactosamine glucose phosphate, n=30) + 30 UDP + 30 UMP  (cytoplasm)

10. phospho-N-acetylmuramoyl-pentapeptide-transferase (gamma-glutamate), EC 2.7.8.13
   UDP-N-acetylmuramoyl-L-alanyl-gamma-D-glutamyl-L-lysyl-D-alanyl-D-alanine + Undecaprenyl phosphate -> Undecaprenyl-diphospho-N-acetylmuramoyl-L-alanyl-gamma-D-glutamyl-L-lysyl-D-alanyl-D-alanine + UMP  (cytoplasm)
   Genes: BN2746_RS08240

11. UDP-N-acetylglucosamine-N-acetylmuramyl-(pentapeptide)pyrophosphoryl-undecaprenol N-acetylglucosamine transferase, EC 2.4.1.227
   Undecaprenyl-diphospho-N-acetylmuramoyl-L-alanyl-gamma-D-glutamyl-L-lysyl-D-alanyl-D-alanine + UDP-N-acetyl-alpha-D-glucosamine(2-) -> H+ + Undecaprenyl-diphospho-N-acetylmuramoyl-(N-acetylglucosamine)-L-alanyl-gamma-D-glutamyl-L-lysyl-D-alanyl-D-alanine + UDP  (cytoplasm)
   Genes: BN2746_RS08225

12. phospho-N-acetylmuramoyl-pentapeptide-transferase (meso-2,6-diaminopimelate), EC 2.7.8.13
   Undecaprenyl phosphate + UDP-N-acetylmuramoyl-L-alanyl-D-glutamyl-meso-2,6-diaminopimeloyl-D-alanyl-D-alanine -> Undecaprenyl-diphospho-N-acetylmuramoyl-L-alanyl-D-glutamyl-meso-2,6-diaminopimeloyl-D-alanyl-D-alanine + UMP  (cytoplasm)
   Genes: BN2746_RS08240

13. UDP-N-acetylglucosamine-N-acetylmuramyl-(pentapeptide)pyrophosphoryl-undecaprenol N-acetylglucosamine transferase, EC 2.4.1.227
   UDP-N-acetyl-alpha-D-glucosamine(2-) + Undecaprenyl-diphospho-N-acetylmuramoyl-L-alanyl-D-glutamyl-meso-2,6-diaminopimeloyl-D-alanyl-D-alanine -> H+ + Undecaprenyl-diphospho-N-acetylmuramoyl-(N-acetylglucosamine)-L-ala-D-glu-meso-2,6-diaminopimeloyl-D-ala-D-ala + UDP  (cytoplasm)
   Genes: BN2746_RS08225

14. Peptidoglycan subunit synthesis
   Peptidoglycan polymer (n-1 subunits) + H+ + Undecaprenyl-diphospho-N-acetylmuramoyl-(N-acetylglucosamine)-L-ala-D-glu-meso-2,6-diaminopimeloyl-D-ala-D-ala -> Peptidoglycan polymer (n subunits) + CO2 + Undecaprenyl diphosphate  (cytoplasm)
   Genes: BN2746_RS07010

15. undecaprenyl-diphosphatase, EC 3.6.1.27
   H2O + Undecaprenyl diphosphate -> H+ + phosphate + Undecaprenyl phosphate  (cytoplasm)
   Genes: BN2746_RS02150

16. Teichoic acid glucose substituted export
   Peptidoglycan polymer (n-1 subunits) + Prenol-45n teichoic acid-glucose substituted <-> glycerol teichoic acid (n=45), linked, glucose substituted + Undecaprenyl phosphate  (cytoplasm)

17. Teichoic acid unsubstituted export
   Peptidoglycan polymer (n-1 subunits) + Prenol-45n teichoic acid <-> glycerol teichoic acid (n=45), linked, unsubstituted + Undecaprenyl phosphate  (cytoplasm)

18. Polyglycerol-phosphate alpha-glucosyltransferase
   Prenol-45n teichoic acid + 45 UDPglucose <-> 45 H+ + Prenol-45n teichoic acid-glucose substituted + 45 UDP  (cytoplasm)

19. glucosamine-1-phosphate N-acetyltransferase, EC 2.3.1.157
   Acetyl-CoA + D-Glucosamine 1-phosphate -> N-Acetyl-D-glucosamine 1-phosphate + CoA + H+  (cytoplasm)
   Genes: BN2746_RS01185 and BN2746_RS01185

20. murein D,D-carboxypeptidase (murein5px4p) (periplasm)
   H2O + two disacharide linked murein units, pentapeptide crosslinked tetrapeptide (A2pm->D-ala) (middle of chain) <-> D-alanine + two disacharide linked murein units, tetrapeptide corsslinked tetrapeptide (A2pm->D-ala) (middle of chain)  (cytoplasm)
   Genes: BN2746_RS04695 or BN2746_RS03315

21. murein D,D-carboxypeptidase (murein5p4p) (periplasm)
   H2O + two linked disacharide pentapeptide and tetrapeptide murein units (uncrosslinked, middle of chain) <-> D-alanine + two linked disacharide tetrapeptide murein units (uncrosslinked, middle of chain)  (cytoplasm)
   Genes: BN2746_RS03315 or BN2746_RS04695

22. Stearoyl-lipoteichoic acid synthesis n=24 unlinked D-alanine substituted
   24 D-alanine + 24 ATP + Stearoyllipoteichoic acid (n=24), linked, unsubstituted -> 24 AMP + 24 H2O + 24 Diphosphate + Stearoyllipoteichoic acid (n=24), linked, D-alanine substituted  (cytoplasm)

23. murein D,D-endopeptidase (murein4px4p) (periplasm)
   H2O + two disacharide linked murein units, tetrapeptide corsslinked tetrapeptide (A2pm->D-ala) (middle of chain) <-> two linked disacharide tetrapeptide murein units (uncrosslinked, middle of chain)  (cytoplasm)
   Genes: BN2746_RS04695 or BN2746_RS03315

24. murein D,D-endopeptidase (murein4px4px4p) (periplasm)
   H2O + three disacharide linked murein units (tetrapeptide crosslinked tetrapeptide (A2pm->D-ala) & tetrapeptide corsslinked tetrapepti... <Preview truncated at 128 characters> <-> three disacharide linked murein units (tetrapeptide crosslinked tetrapeptide (A2pm->D-ala), one uncrosslinked tetrapaptide) (mid... <Preview truncated at 128 characters>  (cytoplasm)
   Genes: BN2746_RS04695 or BN2746_RS03315

25. phosphoglucosamine mutase, EC 5.4.2.10
   D-Glucosamine 1-phosphate <-> D-Glucosamine 6-phosphate  (cytoplasm)
   Genes: BN2746_RS08520

26. Stearoyl-UDP-glucosyltransferase monoglucosyl
   1,2-Diacyl-sn-glycerol (dioctadecanoyl, n-C18:0) + UDPglucose -> H+ + Monoglucosyl-1,2 distearoylglycerol + UDP  (cytoplasm)

27. Stearoyl-UDP-glucosyltransferase diglucosyl
   Monoglucosyl-1,2 distearoylglycerol + UDPglucose -> Diglucosyl-1,2 distearoylglycerol + H+ + UDP  (cytoplasm)

28. stearoyl-lipoteichoic acid synthesis (n=24), linked, unsubstituted, EC 2.7.8.12
   24 CDPglycerol + Diglucosyl-1,2 distearoylglycerol <-> 24 CMP + 24 H+ + Stearoyllipoteichoic acid (n=24), linked, unsubstituted  (cytoplasm)

29. Stearoyl-lipoteichoic acsd synthesis n=24 linked glucose substituted
   Stearoyllipoteichoic acid (n=24), linked, unsubstituted + 24 UDPglucose <-> 24 H+ + Stearoyllipoteichoic acid (n=24), linked, glucose substituted + 24 UDP  (cytoplasm)

30. stearoyl-lipoteichoic acid synthesis (n=24), linked, N-acetylglucosamine substituted, EC 2.7.8.-
   Stearoyllipoteichoic acid (n=24), linked, unsubstituted + 24 UDP-N-acetyl-alpha-D-glucosamine(2-) <-> 24 H+ + Stearoyllipoteichoic acid (n=24), linked, N-acetyl-D-glucosamine + 24 UDP  (cytoplasm)

31. UDP-N-acetylmuramoyl-L-alanyl-D-glutamyl-L-lysine:alanyl-D-alanine
   D-Alanyl-D-alanine + ATP + UDP-N-acetylmuramoyl-L-alanyl-gamma-D-glutamyl-L-lysine <-> ADP + H+ + phosphate + UDP-N-acetylmuramoyl-L-alanyl-gamma-D-glutamyl-L-lysyl-D-alanyl-D-alanine  (cytoplasm)
   Genes: BN2746_RS01330

32. UDP-N-acetylenolpyruvoylglucosamine reductase, EC 1.1.1.158
   H+ + NADPH + UDP-N-acetyl-3-O-(1-carboxyvinyl)-D-glucosamine -> NADP+ + UDP-N-acetylmuramate  (cytoplasm)
   Genes: BN2746_RS08645

33. UDP-N-acetylmuramoyl-L-alanine synthetase, EC 6.3.2.8
   L-alanine + ATP + UDP-N-acetylmuramate -> ADP + H+ + phosphate + UDP-N-acetylmuramoyl-L-alanine  (cytoplasm)
   Genes: BN2746_RS01160

34. UDP-N-acetylmuramoyl-L-alanyl-D-glutamate synthetase, EC 6.3.2.9
   ATP + D-Glutamate + UDP-N-acetylmuramoyl-L-alanine -> ADP + H+ + phosphate + UDP-N-acetylmuramoyl-L-alanyl-D-glutamate  (cytoplasm)
   Genes: BN2746_RS08235

35. UDP-N-acetylmuramoyl-L-alanyl-D-glutamyl-meso-2,6-diaminopimelate synthetase, EC 6.3.2.13
   meso-2,6-Diaminoheptanedioate + ATP + UDP-N-acetylmuramoyl-L-alanyl-D-glutamate -> ADP + H+ + phosphate + UDP-N-acetylmuramoyl-L-alanyl-D-gamma-glutamyl-meso-2,6-diaminopimelate  (cytoplasm)
   Genes: BN2746_RS04365

36. UDP-N-acetylmuramoyl-L-alanyl-D-glutamyl-meso-2,6-diaminopimeloyl-D-alanyl-D-alanine synthetase, EC 6.3.2.15
   D-Alanyl-D-alanine + ATP + UDP-N-acetylmuramoyl-L-alanyl-D-gamma-glutamyl-meso-2,6-diaminopimelate -> ADP + H+ + phosphate + UDP-N-acetylmuramoyl-L-alanyl-D-glutamyl-meso-2,6-diaminopimeloyl-D-alanyl-D-alanine  (cytoplasm)
   Genes: BN2746_RS01330

37. UDP-N-acetylmuramoyl-L-alanyl-D-gamma-glutamyl-meso-2,6-diaminopimelate-D-alanine L,D-carboxypeptidase
   H2O + UDP-N-acetylmuramoyl-L-alanyl-D-gamma-glutamyl-meso-2,6-diaminopimelate-D-alanine -> D-alanine + UDP-N-acetylmuramoyl-L-alanyl-D-gamma-glutamyl-meso-2,6-diaminopimelate  (cytoplasm)
   Genes: BN2746_RS05950

Genes: BN2746_RS01300, BN2746_RS04475, BN2746_RS00625, BN2746_RS01095, BN2746_RS00135, BN2746_RS00975, BN2746_RS00950, BN2746_RS05775, BN2746_RS00210, BN2746_RS08490, BN2746_RS02875, BN2746_RS08925, BN2746_RS04385, BN2746_RS00315, BN2746_RS04400, BN2746_RS00730, BN2746_RS08975, BN2746_RS05720, BN2746_RS01485, BN2746_RS01560, BN2746_RS01185, BN2746_RS04695, BN2746_RS03315, BN2746_RS08240, BN2746_RS07010, BN2746_RS08520, BN2746_RS04365, BN2746_RS01330, BN2746_RS08225, BN2746_RS08235, BN2746_RS01160, BN2746_RS08645, BN2746_RS02150, BN2746_RS05950

Subsystem: Cell wall biosynthesis